EMBL GEMs Peptococcus niger DSM 20475: Oxidative Phosphorylation
Organism: Peptococcus niger DSM 20475
6 reactions and 12 genes.
The model file names no subsystems; reactions are grouped by the subsystem or pathway that their identifiers have in BiGG, VMH, KEGG or MetaCyc, so a group may be only a fragment of its pathway.

1. L-Lactate dehydrogenase (ubiquinone) (L_LACD2), EC 1.1.2.3
   L-Lactate + Ubiquinone-8 → Pyruvate + Ubiquinol-8  (cytosol)
   Genes: WP_091791335.1 and WP_091791336.1 and WP_091791337.1

2. NADH dehydrogenase (ubiquinone-8 ) (NADH5)
   H+ + NADH + Ubiquinone-8 → NAD+ + Ubiquinol-8  (cytosol)
   Genes: WP_091791407.1

3. NADPH Quinone Reductase (2-Demethylmenaquinone-8) (NADPHQR4)
   2-Demethylmenaquinone 8 + H+ + NADPH → 2-Demethylmenaquinol 8 + NADP+  (cytosol)

4. Thioredoxin reductase (NADPH) (TRDR), EC 1.8.1.9
   H+ + NADPH + Oxidized thioredoxin → NADP+ + Reduced thioredoxin  (cytosol)
   Genes: WP_091790878.1 or WP_091792181.1 or WP_091792345.1 or (WP_091790711.1 and WP_091792181.1)

5. Cytochrome oxidase bd (menaquinol-8: 2 protons) (periplasm) (CYTBD2pp)
   2 H+ [cytosol] + Menaquinol 8 [cytosol] + 0.5 O2 [cytosol] → H2O [cytosol] + Menaquinone 8 [cytosol] + 2 H+ [periplasm]
   Genes: WP_091792288.1 and WP_091792289.1 and WP_091792290.1 and WP_091792291.1

6. L-Lactate dehydrogenase (menaquinone) (L_LACD3), EC 1.1.2.3
   L-Lactate + Menaquinone 8 → Menaquinol 8 + Pyruvate  (cytosol)
   Genes: WP_091791335.1 and WP_091791336.1 and WP_091791337.1